Organism: Glycine soja

Inferred computationally, by protein orthology, from the curated rice pathway; names of forms and residue numbers follow that pathway's proteins.

Steps:

Reaction 1: pantoyl lactone+beta-alanine->pantothenate
Inputs: pantoyl lactone + b-Ala
Outputs: PanK
Compartment: cytosol
Catalysed by: LOC114394582, pantoate-beta-alanine ligase activity (EC 6.3.2.1)
Where:
  pantoyl lactone = (R)-pantolactone
  b-Ala = beta-alanine zwitterion
  PanK = (R)-pantothenate
Leads on, in another pathway, to: Pantothenate kinase

Members (1): LOC114394582

Name of the pathway: Pantothenate biosynthesis III
Plant Reactome R-GSO-1119568; GO: pantothenate biosynthetic process (GO:0015940)

Parent pathway: Cofactor biosyntheses